Organism: Medicago truncatula
Source: MapMan bin assignment (PLAZA 5.0)

Genes assigned to this bin (3):
- Medtr0028s0090
- Medtr5g089340
- Medtr3g099780

MapMan bin: Solute transport > carrier-mediated transport > DMT superfamily > glutathione transporter (CLT)
Identifier: 24.2.1.3
Parent bin: Solute transport > carrier-mediated transport > DMT superfamily
